# BnaA09g42480D targets

Organism: Brassica napus
Source: PlantRegMap
Method: promoter motif matches that lie in conserved elements or pass the FunTFBS conservation filter

Targets with a functional binding site (FunTFBS) (96):
BnaA01g25000D, BnaA02g34300D, BnaA02g34310D, BnaA02g35280D, BnaA02g35290D, BnaA03g04200D, BNAA03G07530D, BnaA03g08300D, BnaA03g17680D, BnaA03g20080D, BnaA03g30410D, BnaA04g04160D, BnaA04g08200D, BnaA05g14100D, BnaA05g17810D, BnaA05g18140D, BnaA05g20420D, BnaA05g22430D, BnaA05g23180D, BnaA05g32440D, BnaA06g00680D, BnaA06g10860D, BnaA06g20320D, BnaA06g27370D, BnaA06g27510D,
BnaA06g38000D, BnaA06g40050D, BnaA07g13650D, BnaA07g16010D, BnaA07g16870D, BnaA07g29550D, BNAA07G37450D, BnaA08g28290D, BnaA09g19950D, BnaA09g36710D, BnaA09g40530D, BnaA09g41630D, BNAA09G50160D, BnaA09g54720D, BnaA10g19330D, BnaAnng02320D, BnaAnng02870D, BnaAnng03700D, BnaAnng07530D, BnaAnng16100D, BnaAnng16550D, BnaAnng19230D, BnaAnng31650D, BnaAnng32110D, BnaAnng36320D,
BnaC01g11640D, BnaC01g23580D, BnaC01g31920D, BNAC01G32970D, BnaC01g39810D, BnaC02g11690D, BnaC02g36100D, BnaC02g45040D, BnaC03g45220D, BnaC03g56020D, BnaC04g18000D, BnaC04g21260D, BnaC04g26350D, BnaC04g29750D, BnaC04g41340D, BnaC04g44510D, BnaC04g48670D, BnaC04g56520D, BnaC04g56600D, BnaC05g12790D, BnaC05g17750D, BnaC05g28560D, BnaC05g35380D, BnaC05g40200D, BnaC06g06620D,
BnaC07g24330D, BNAC08G01300D, BnaC08g18540D, BnaC08g25160D, BnaC08g26650D, BnaC08g28320D, BnaC08g44490D, BnaC09g18270D, BnaC09g28990D, BnaC09g31610D, BnaC09g31620D, BnaC09g32560D, BnaC09g54120D, BnaCnng11860D, BnaCnng15860D, BnaCnng22470D, BnaCnng44090D, BnaCnng57840D, BnaCnng71080D, BnaCnng73710D, BnaCnng78180D
